# Arginine and proline metabolism - Serratia liquefaciens
KEGG pathway slq00330
Organism: Serratia liquefaciens (Prokaryotes > Bacteria > Enterobacteria > Serratia)
Derived from the reference map by orthology, which does not show that the pathway is active here.
Only part of this genome's gene assignments is listed here.
Class: Metabolism > Amino acid metabolism

## GABA biosynthesis, prokaryotes, putrescine => GABA (module M00136, complete in this genome)
(1) Putrescine => gamma-L-Glutamylputrescine. ATP + L-Glutamate + Putrescine <=> ADP + Orthophosphate + gamma-L-Glutamylputrescine (R07414, EC 6.3.1.11). Catalysed by gamma-glutamylputrescine synthase: M495_02295, M495_10025, M495_16450.
(2) gamma-L-Glutamylputrescine => gamma-Glutamyl-gamma-aminobutyraldehyde. gamma-L-Glutamylputrescine + H2O + Oxygen <=> gamma-Glutamyl-gamma-aminobutyraldehyde + Ammonia + Hydrogen peroxide (R07415, EC 1.4.3.-). Catalysed by gamma-glutamylputrescine oxidase: M495_10005.
(3) gamma-Glutamyl-gamma-aminobutyraldehyde => 4-(L-gamma-Glutamylamino)butanoate. gamma-Glutamyl-gamma-aminobutyraldehyde + NAD+ + H2O <=> 4-(L-gamma-Glutamylamino)butanoate + NADH + H+ (R07417, EC 1.2.1.99). Catalysed by 4-(gamma-glutamylamino)butanal dehydrogenase: M495_10010. Alternatively: gamma-Glutamyl-gamma-aminobutyraldehyde + NADP+ + H2O <=> 4-(L-gamma-Glutamylamino)butanoate + NADPH + H+ (R07418, EC 1.2.1.99). Catalysed by 4-(gamma-glutamylamino)butanal dehydrogenase: M495_10010.
(4) 4-(L-gamma-Glutamylamino)butanoate => 4-Aminobutanoate. 4-(L-gamma-Glutamylamino)butanoate + H2O <=> 4-Aminobutanoate + L-Glutamate (R07419, EC 3.5.1.94). Catalysed by gamma-glutamyl-gamma-aminobutyrate hydrolase: puuD (M495_10020).

## Arginine succinyltransferase pathway, arginine => glutamate (module M00879, complete in this genome)
(1) L-Arginine => N2-Succinyl-L-arginine. Succinyl-CoA + L-Arginine <=> CoA + N2-Succinyl-L-arginine (R00832, EC 2.3.1.109). Catalysed by arginine N-succinyltransferase: M495_14700.
(2) N2-Succinyl-L-arginine => N2-Succinyl-L-ornithine. N2-Succinyl-L-arginine + 2 H2O <=> N2-Succinyl-L-ornithine + CO2 + 2 Ammonia (R04189, EC 3.5.3.23). Catalysed by succinylarginine dihydrolase: M495_14690.
(3) N2-Succinyl-L-ornithine => N-Succinyl-L-glutamate 5-semialdehyde. N2-Succinyl-L-ornithine + 2-Oxoglutarate <=> N-Succinyl-L-glutamate 5-semialdehyde + L-Glutamate (R04217, EC 2.6.1.81). Catalysed by succinylornithine aminotransferase: M495_14705.
(4) N-Succinyl-L-glutamate 5-semialdehyde => N-Succinyl-L-glutamate. N-Succinyl-L-glutamate 5-semialdehyde + NAD+ + H2O <=> N-Succinyl-L-glutamate + NADH + H+ (R05049, EC 1.2.1.71). Catalysed by succinylglutamic semialdehyde dehydrogenase: astD (M495_14695).
(5) N-Succinyl-L-glutamate => L-Glutamate. N-Succinyl-L-glutamate + H2O <=> L-Glutamate + Succinate (R00411, EC 3.5.1.96). Catalysed by succinylglutamate desuccinylase: M495_14685.

## Polyamine biosynthesis, arginine => agmatine => putrescine => spermidine (module M00133, complete in this genome)
(1) L-Arginine => Agmatine. L-Arginine <=> Agmatine + CO2 (R00566, EC 4.1.1.19). Catalysed by arginine decarboxylase: M495_20750.
(2) Agmatine => Putrescine. Agmatine + H2O <=> Putrescine + Urea (R01157, EC 3.5.3.11). Catalysed by agmatinase: M495_20740.
(3) New starting compound: S-Adenosyl-L-methionine => S-Adenosylmethioninamine. S-Adenosyl-L-methionine + H+ <=> S-Adenosylmethioninamine + CO2 (R00178, EC 4.1.1.50). Catalysed by S-adenosylmethionine decarboxylase: M495_20880.
(4) S-Adenosylmethioninamine + Putrescine => Spermidine. S-Adenosylmethioninamine + Putrescine <=> 5'-Methylthioadenosine + Spermidine (R01920, EC 2.5.1.16). Catalysed by spermidine synthase: M495_20875.

## Proline biosynthesis, glutamate => proline (module M00015, complete in this genome)
(1) L-Glutamate => L-Glutamyl 5-phosphate. ATP + L-Glutamate <=> ADP + L-Glutamyl 5-phosphate (R00239, EC 2.7.2.11). Catalysed by glutamate 5-kinase: M495_04115.
(2) L-Glutamyl 5-phosphate => L-Glutamate 5-semialdehyde. L-Glutamate 5-semialdehyde + Orthophosphate + NADP+ <=> L-Glutamyl 5-phosphate + NADPH + H+ (R03313, EC 1.2.1.41). Catalysed by glutamate-5-semialdehyde dehydrogenase: M495_04120.
(3) L-Glutamate 5-semialdehyde <=> (S)-1-Pyrroline-5-carboxylate. L-Glutamate 5-semialdehyde <=> (S)-1-Pyrroline-5-carboxylate + H2O (R03314). Non-enzymatic.
(4) (S)-1-Pyrroline-5-carboxylate <=> L-Proline. L-Proline + NADP+ <=> (S)-1-Pyrroline-5-carboxylate + NADPH + H+ (R01251, EC 1.5.1.2). Catalysed by pyrroline-5-carboxylate reductase: M495_21000.

## Polyamine biosynthesis, arginine => ornithine => putrescine (module M00134, complete in this genome)
(1) L-Arginine => L-Ornithine. L-Arginine + H2O <=> L-Ornithine + Urea (R00551, EC 3.5.3.1). Catalysed by arginase: M495_23595.
(2) L-Ornithine => Putrescine. L-Ornithine <=> Putrescine + CO2 (R00670, EC 4.1.1.17). Catalysed by ornithine decarboxylase: M495_01880, M495_21070.

## Proline degradation, proline => glutamate (module M00970, complete in this genome)
(1) L-Proline => (S)-1-Pyrroline-5-carboxylate. L-Proline + Quinone <=> (S)-1-Pyrroline-5-carboxylate + Hydroquinone (R01253, EC 1.5.5.2). Catalysed by RHH-type transcriptional regulator, proline utilization regulon repressor / proline dehydrogenase / delta 1-pyrroline-5-carboxylate dehydrogenase: putA (M495_15085).
(2) (S)-1-Pyrroline-5-carboxylate <=> L-Glutamate 5-semialdehyde. L-Glutamate 5-semialdehyde <=> (S)-1-Pyrroline-5-carboxylate + H2O (R03314). Non-enzymatic.
(3) L-Glutamate 5-semialdehyde => L-Glutamate. L-Glutamate 5-semialdehyde + NADP+ + H2O <=> L-Glutamate + NADPH + H+ (R13148, EC 1.2.1.88). Catalysed by RHH-type transcriptional regulator, proline utilization regulon repressor / proline dehydrogenase / delta 1-pyrroline-5-carboxylate dehydrogenase: putA.

## Further reactions
* (S)-1-Pyrroline-5-carboxylate <=> L-Proline. L-Proline + NAD+ <=> (S)-1-Pyrroline-5-carboxylate + NADH + H+ (R01248, EC 1.5.1.2). Catalysed by pyrroline-5-carboxylate reductase: M495_21000.
* 4-Guanidinobutanamide => 4-Guanidinobutanoate. 4-Guanidinobutanamide + H2O <=> 4-Guanidinobutanoate + Ammonia (R03180, EC 3.5.1.4). Catalysed by amidase: M495_23700.
* 4-Guanidinobutanoate <=> 4-Aminobutanoate. 4-Guanidinobutanoate + H2O <=> 4-Aminobutanoate + Urea (R01990, EC 3.5.3.7). Catalysed by guanidinobutyrase: M495_07640.
* 4-Guanidinobutanal => 4-Guanidinobutanoate. 4-Guanidinobutanal + NAD+ + H2O <=> 4-Guanidinobutanoate + NADH + H+ (R03177, EC 1.2.1.54). Catalysed by 4-guanidinobutyraldehyde dehydrogenase / NAD-dependent aldehyde dehydrogenase: M495_12010.
* Agmatine => N-Carbamoylputrescine. Agmatine + H2O <=> N-Carbamoylputrescine + Ammonia (R01416, EC 3.5.3.12). Catalysed by agmatine deiminase: M495_12345.
* 4-Aminobutyraldehyde => 4-Aminobutanoate. 4-Aminobutyraldehyde + NAD+ + H2O <=> 4-Aminobutanoate + NADH + H+ (R02549, EC 1.2.1.19, 1.2.1.-). Catalysed by aminobutyraldehyde dehydrogenase: M495_18735, M495_18760; 4-guanidinobutyraldehyde dehydrogenase / NAD-dependent aldehyde dehydrogenase: M495_12010.
* Putrescine => N-Acetylputrescine. Acetyl-CoA + Putrescine <=> CoA + N-Acetylputrescine (R01154, EC 2.3.1.57). Catalysed by diamine N-acetyltransferase: M495_18205.
* Spermidine => 4-Aminobutyraldehyde. Spermidine + Oxygen + H2O <=> 1,3-Diaminopropane + 4-Aminobutyraldehyde + Hydrogen peroxide (R01914, EC 1.5.99.6). Catalysed by spermidine dehydrogenase: M495_18730.
* Spermidine => 4-Aminobutyraldehyde. Spermidine + Acceptor + H2O <=> 1,3-Diaminopropane + 4-Aminobutyraldehyde + Reduced acceptor (R01915, EC 1.5.99.6). Catalysed by spermidine dehydrogenase: M495_18730.
* Creatinine => N-Methylhydantoin. Creatinine + H2O <=> N-Methylhydantoin + Ammonia (R02922, EC 3.5.4.21). Catalysed by cytosine/creatinine deaminase: M495_23160.
* L-Glutamate 5-semialdehyde => L-Glutamate. L-Glutamate 5-semialdehyde + NAD+ + H2O <=> L-Glutamate + NADH + H+ (R00245, EC 1.2.1.88). Catalysed by RHH-type transcriptional regulator, proline utilization regulon repressor / proline dehydrogenase / delta 1-pyrroline-5-carboxylate dehydrogenase: putA.
* (S)-1-Pyrroline-5-carboxylate => L-Glutamate. (S)-1-Pyrroline-5-carboxylate + NAD+ + 2 H2O <=> L-Glutamate + NADH + H+ (R00707, EC 1.2.1.88). Catalysed by RHH-type transcriptional regulator, proline utilization regulon repressor / proline dehydrogenase / delta 1-pyrroline-5-carboxylate dehydrogenase: putA.
* L-1-Pyrroline-3-hydroxy-5-carboxylate => Hydroxyproline. Hydroxyproline + NAD+ <=> L-1-Pyrroline-3-hydroxy-5-carboxylate + NADH + H+ (R03291, EC 1.5.1.2). Catalysed by pyrroline-5-carboxylate reductase: M495_21000.
* L-1-Pyrroline-3-hydroxy-5-carboxylate => Hydroxyproline. Hydroxyproline + NADP+ <=> L-1-Pyrroline-3-hydroxy-5-carboxylate + NADPH + H+ (R03293, EC 1.5.1.2). Catalysed by pyrroline-5-carboxylate reductase: M495_21000.
* L-4-Hydroxyglutamate semialdehyde => L-erythro-4-Hydroxyglutamate. L-erythro-4-Hydroxyglutamate + NADH + H+ <=> L-4-Hydroxyglutamate semialdehyde + NAD+ + H2O (R05051, EC 1.2.1.88). Catalysed by RHH-type transcriptional regulator, proline utilization regulon repressor / proline dehydrogenase / delta 1-pyrroline-5-carboxylate dehydrogenase: putA.
* L-erythro-4-Hydroxyglutamate => (4R)-4-Hydroxy-2-oxoglutarate. L-erythro-4-Hydroxyglutamate + 2-Oxoglutarate <=> (4R)-4-Hydroxy-2-oxoglutarate + L-Glutamate (R05052, EC 2.6.1.1). Catalysed by aspartate aminotransferase: M495_08165.
* L-1-Pyrroline-3-hydroxy-5-carboxylate => L-erythro-4-Hydroxyglutamate. L-1-Pyrroline-3-hydroxy-5-carboxylate + NAD+ + 2 H2O <=> L-erythro-4-Hydroxyglutamate + NADH + H+ (R04444, EC 1.2.1.88). Catalysed by RHH-type transcriptional regulator, proline utilization regulon repressor / proline dehydrogenase / delta 1-pyrroline-5-carboxylate dehydrogenase: putA.
* L-1-Pyrroline-3-hydroxy-5-carboxylate => L-erythro-4-Hydroxyglutamate. L-1-Pyrroline-3-hydroxy-5-carboxylate + NADP+ + 2 H2O <=> L-erythro-4-Hydroxyglutamate + NADPH + H+ (R04445, EC 1.2.1.88). Catalysed by RHH-type transcriptional regulator, proline utilization regulon repressor / proline dehydrogenase / delta 1-pyrroline-5-carboxylate dehydrogenase: putA.
* Peptide => L-Proline. Peptide + H2O <=> L-Proline + Peptide (R00135, EC 3.4.11.5). Catalysed by proline iminopeptidase: M495_09380.

## Modules complete in this genome
* Polyamine biosynthesis, arginine => ornithine => putrescine (M00134)
* Polyamine biosynthesis, arginine => agmatine => putrescine => spermidine (M00133)
* GABA biosynthesis, prokaryotes, putrescine => GABA (M00136)
* Proline biosynthesis, glutamate => proline (M00015)
* Arginine succinyltransferase pathway, arginine => glutamate (M00879)
* Proline degradation, proline => glutamate (M00970)
